Fe-Mo cofactor biosynthesis in Paraburkholderia ribeironis

Class: Cofactor biosynthesis. Proteins placed by automatic annotation (unreviewed entries).

Other members. Genes: nifE (BN2475_440042, A0A1N7S874), nifN (BN2475_440043, A0A1N7S8A4), nifB (BN2475_440055, A0A1N7S9H0)
